DUMP biosynthesis in Paracoccus aestuariivivens

Class: Pyrimidine metabolism. Proteins placed by automatic annotation (unreviewed entries).

Sub-pathway: dUMP from dCTP (dUTP route)
Step 2 of 2: dUTP diphosphatase (EC 3.6.1.23). Genes: dut (GL286_01445, A0A6L6J563)
  dUTP + H2O = dUMP + diphosphate + H(+) [RHEA:10248]
